Organism: Citrullus lanatus subsp. vulgaris cv. Charleston Gray
Source: WatermelonCyc enzyme list, placed on PMN pathways by enzyme name (computationally predicted pathway/genome database)

Reactions in order:
1. an acetoacetyl-[acp] + NADPH + H+ => a (3R)-3-hydroxybutanoyl-[acp] + NADP+ (EC 1.1.1.100)
   no enzyme is linked to this step in the database
2. a (3R)-3-hydroxybutanoyl-[acp] => H2O + a (2E)-but-2-enoyl-[acp] (EC 4.2.1.59)
   no enzyme is linked to this step in the database
3. a (2E)-but-2-enoyl-[acp] + NADH + H+ => a butanoyl-[acp] + NAD+ (EC 1.3.1.9)
   no enzyme is linked to this step in the database
4. a butanoyl-[acp] + a malonyl-[acp] + H+ => a 3-oxohexanoyl-[acp] + CO2 + a soluble [acyl-carrier protein] (EC 2.3.1.179, 2.3.1.41)
   no enzyme is linked to this step in the database
5. a 3-oxohexanoyl-[acp] + NADPH + H+ => a (3R)-3-hydroxyhexanoyl-[acp] + NADP+ (EC 1.1.1.100)
   no enzyme is linked to this step in the database
6. a (3R)-3-hydroxyhexanoyl-[acp] => a (2E)-hex-2-enoyl-[acp] + H2O (EC 4.2.1.59)
   no enzyme is linked to this step in the database
7. a (2E)-hex-2-enoyl-[acp] + NADH + H+ => a hexanoyl-[acp] + NAD+ (EC 1.3.1.9)
   no enzyme is linked to this step in the database
8. a hexanoyl-[acp] + a malonyl-[acp] + H+ => a 3-oxooctanoyl-[acp] + CO2 + a soluble [acyl-carrier protein] (EC 2.3.1.179, 2.3.1.41)
   no enzyme is linked to this step in the database
9. a 3-oxooctanoyl-[acp] + NADPH + H+ => a (3R)-3-hydroxyoctanoyl-[acp] + NADP+ (EC 1.1.1.100)
   no enzyme is linked to this step in the database
10. a (3R)-3-hydroxyoctanoyl-[acp] => a (2E)-oct-2-enoyl-[acp] + H2O (EC 4.2.1.59)
   no enzyme is linked to this step in the database
11. a (2E)-oct-2-enoyl-[acp] + NADH + H+ => an octanoyl-[acp] + NAD+ (EC 1.3.1.9)
   no enzyme is linked to this step in the database
12. an octanoyl-[acp] + a malonyl-[acp] + H+ => a 3-oxodecanoyl-[acp] + CO2 + a soluble [acyl-carrier protein] (EC 2.3.1.179, 2.3.1.41)
   no enzyme is linked to this step in the database
13. a 3-oxodecanoyl-[acp] + NADPH + H+ => a (3R)-3-hydroxydecanoyl-[acp] + NADP+ (EC 1.1.1.100)
   no enzyme is linked to this step in the database
14. a (3R)-3-hydroxydecanoyl-[acp] => a (2E)-dec-2-enoyl-[acp] + H2O (EC 4.2.1.59)
   no enzyme is linked to this step in the database
15. a (2E)-dec-2-enoyl-[acp] + NADH + H+ => a decanoyl-[acp] + NAD+ (EC 1.3.1.9)
   no enzyme is linked to this step in the database
16. a decanoyl-[acp] + a malonyl-[acp] + H+ => a 3-oxododecanoyl-[acp] + CO2 + a soluble [acyl-carrier protein] (EC 2.3.1.179, 2.3.1.41)
   no enzyme is linked to this step in the database
17. a 3-oxododecanoyl-[acp] + NADPH + H+ => a (3R)-3-hydroxydodecanoyl-[acp] + NADP+ (EC 1.1.1.100)
   no enzyme is linked to this step in the database
18. a (3R)-3-hydroxydodecanoyl-[acp] => a (2E)-dodec-2-enoyl-[acp] + H2O (EC 4.2.1.59)
   no enzyme is linked to this step in the database
19. a (2E)-dodec-2-enoyl-[acp] + NADH + H+ => a dodecanoyl-[acp] + NAD+ (EC 1.3.1.9)
   no enzyme is linked to this step in the database
20. a dodecanoyl-[acp] + a malonyl-[acp] + H+ => a 3-oxotetradecanoyl-[acp] + CO2 + a soluble [acyl-carrier protein] (EC 2.3.1.41, 2.3.1.179)
   no enzyme is linked to this step in the database
21. a 3-oxotetradecanoyl-[acp] + NADPH + H+ => a (3R)-3-hydroxytetradecanoyl-[acp] + NADP+ (EC 1.1.1.100)
   no enzyme is linked to this step in the database
22. a (3R)-3-hydroxytetradecanoyl-[acp] => a (2E)-tetradec-2-enoyl-[acp] + H2O (EC 4.2.1.59)
   no enzyme is linked to this step in the database
23. a (2E)-tetradec-2-enoyl-[acp] + NADH + H+ => a myristoyl-[acp] + NAD+ (EC 1.3.1.9)
   no enzyme is linked to this step in the database
24. a myristoyl-[acp] + a malonyl-[acp] + H+ => a 3-oxohexadecanoyl-[acp] + CO2 + a soluble [acyl-carrier protein] (EC 2.3.1.179, 2.3.1.41)
   no enzyme is linked to this step in the database
25. a 3-oxohexadecanoyl-[acp] + NADPH + H+ => a (3R)-3-hydroxyhexadecanoyl-[acp] + NADP+ (EC 1.1.1.100)
   no enzyme is linked to this step in the database
26. a (3R)-3-hydroxyhexadecanoyl-[acp] => H2O + a (2E)-hexadec-2-enoyl-[acp] (EC 4.2.1.59)
   no enzyme is linked to this step in the database
27. a (2E)-hexadec-2-enoyl-[acp] + NADH + H+ => a palmitoyl-[acp] + NAD+ (EC 1.3.1.9)
   no enzyme is linked to this step in the database
28. a palmitoyl-[acp] + H2O => palmitate + a soluble [acyl-carrier protein] + H+ (EC 3.1.2.14)
   no enzyme is linked to this step in the database
29. palmitate + coenzyme A + ATP => palmitoyl-CoA + diphosphate + AMP (EC 6.2.1.3)
   enzyme: palmitate-CoA ligase, encoded by CLCG06G009150, CLCG11G015760, CLCG02G002980, CLCG07G015020, CLCG01G001900, CLCG05G005250, CLCG09G017750, CLCG10G011610
30. a dodecanoyl-[acp] + H2O => a soluble [acyl-carrier protein] + laurate + H+ (EC 3.1.2.21)
   no enzyme is linked to this step in the database
   follows step 19
31. laurate + coenzyme A + ATP => lauroyl-CoA + diphosphate + AMP (EC 6.2.1.2, 6.2.1.3)
   no enzyme is linked to this step in the database

Genes (8): CLCG06G009150, CLCG11G015760, CLCG02G002980, CLCG07G015020, CLCG01G001900, CLCG05G005250, CLCG09G017750, CLCG10G011610

This is the pathway palmitate biosynthesis II (bacteria and plants)

Identifier: PWY-5971
Synonyms: palmitate biosynthesis II (bacteria and plant cytoplasm)
Pathway class: Palmitate Biosynthesis
Part of: superpathway of fatty acid biosynthesis II (plant)
Linked pathways: an acetoacetyl-[acp] -> fatty acid biosynthesis initiation I; an octanoyl-[acp] -> lipoate biosynthesis and incorporation I; a (2E)-dec-2-enoyl-[acp] -> (5Z)-dodecenoate biosynthesis I; a (3R)-3-hydroxytetradecanoyl-[acp] -> lipid IVA biosynthesis
Evidence in the reference record: experimental

Summary (from the reference record of this pathway):
Palmitate is one of the most common saturated fatty acids found in animals and plants. It was discovered by Edmond Frémy in 1840 in saponified palm oil, of which it is a major component, and was named "palmitique". Palmitate is synthesized by stepwise condensation of C2 units to a growing acyl chain. Each elongation cycle results in the addition of two carbons to the acyl chain, and consists of four separate reactions. The first step is the condensation of a C2 unit with the nascent [acp]-bound acyl, forming a beta-ketoacyl-[acp] and CO2. This step is followed by reduction to a (3R)-3-hydroxyacyl-[acp], dehydration to a trans-delta2-enoyl-acyl-[acp], and a final reduction to form the elongated fatty acid-[acp]. This chain of event repeats itself several times, until the final product, palmitoyl-[acp], is formed. In plants, condensing enzyme KASI catalyzes the elongation cycle from C4 to C16 carbon length, and uses malonyl-ACP as the donor of C2 units. On the other hand, animals and lower eukaryotes such as yeast use malonyl-CoA as the C2 donor. Palmitoyl-[acp] is further extended to stearoyl-[acp] (see stearate biosynthesis II (bacteria and plants)) by condensing enzyme KASII. Additional specific condensing enzymes are required for further chain elongation to synthesize very long chain fatty acids (see very long chain fatty acid biosynthesis I).
